Phylloquinone biosynthesis in Nostoc cycadae WK-1

Class: Cofactor biosynthesis. Proteins placed by automatic annotation (unreviewed entries).

Member: o-succinylbenzoate synthase (EC 4.2.1.113). Genes: menC (NCWK1_3364, A0A2H6LK60)
  (1R,6R)-6-hydroxy-2-succinyl-cyclohexa-2,4-diene-1-carboxylate = 2-succinylbenzoate + H2O [RHEA:10196]
Member: 2-succinyl-5-enolpyruvyl-6-hydroxy-3-cyclohexene-1-carboxylic-acid synthase (EC 2.2.1.9). Genes: menD (NCWK1_2258, A0A2H6LH15)
  isochorismate + 2-oxoglutarate + H(+) = 5-enolpyruvoyl-6-hydroxy-2-succinyl-cyclohex-3-ene-1-carboxylate + CO2 [RHEA:25593]
Member: 2-succinyl-6-hydroxy-2,4-cyclohexadiene-1-carboxylate synthase (EC 4.2.99.20). Genes: menH (NCWK1_4874, A0A2H6LPF5)
  5-enolpyruvoyl-6-hydroxy-2-succinyl-cyclohex-3-ene-1-carboxylate = (1R,6R)-6-hydroxy-2-succinyl-cyclohexa-2,4-diene-1-carboxylate + pyruvate [RHEA:25597]
Member: 1,4-dihydroxy-2-naphthoyl-CoA hydrolase (EC 3.1.2.28). Genes: NCWK1_3362 (A0A2H6LK56)
  1,4-dihydroxy-2-naphthoyl-CoA + H2O = 1,4-dihydroxy-2-naphthoate + CoA + H(+) [RHEA:26309]
Member: 1,4-dihydroxy-2-naphthoyl-CoA synthase (EC 4.1.3.36). Genes: menB (NCWK1_2255, A0A2H6LH11)
  2-succinylbenzoyl-CoA + H(+) = 1,4-dihydroxy-2-naphthoyl-CoA + H2O [RHEA:26562]
Member: demethylphylloquinol methyltransferase (EC 2.1.1.329). Genes: menG (NCWK1_3721, A0A2H6LL58)
  demethylphylloquinol + S-adenosyl-L-methionine = phylloquinol + S-adenosyl-L-homocysteine + H(+) [RHEA:40551]
Member: 2-carboxy-1,4-naphthoquinone phytyltransferase (EC 2.5.1.130). Genes: menA (NCWK1_3365, A0A2H6LK51)
  2-carboxy-1,4-naphthoquinone + phytyl diphosphate + H(+) = demethylphylloquinone + CO2 + diphosphate [RHEA:47740]
